Organism: Brevibacillus antibioticus. Proteins placed by automatic annotation (unreviewed entries).

Sub-pathway: spermidine from putrescine
Step 1 of 1: spermidine synthase (EC 2.5.1.16). Genes: speE (E8L90_25465, A0A4U2YFT4)
  S-adenosyl 3-(methylsulfanyl)propylamine + putrescine = S-methyl-5'-thioadenosine + spermidine + H(+) [RHEA:12721]

Pathway: spermidine biosynthesis (amine and polyamine biosynthesis) in Brevibacillus antibioticus.
